Wdr82
Organism: Rattus norvegicus (translated from human by orthology)
Evidence: text mining, prediction, high-throughput screens or automatic expansion of pathway diagrams; not curated as such by hand
Identifier: M0R565

Text-mined or predicted regulation:
- Transcription factors without a cited paper, each regulates transcription of Wdr82: A0A8I5ZMQ8 [ARACNe-GTEx, PAZAR, DoRothEA confidence D]; A0A8I6AE94, Arid2, Tbp [ReMap, DoRothEA confidence D]; E2f4, Ets1, Hnf4a [PAZAR, DoRothEA confidence D]; Egr1 [PAZAR, ReMap, DoRothEA confidence B]; Jund [ENCODE-proximal]